Gluconeogenesis in Tsukamurella paurometabola DSM 20162

Class: Carbohydrate biosynthesis. Proteins placed by automatic annotation (unreviewed entries).

Member: phosphoenolpyruvate carboxykinase (GTP) (EC 4.1.1.32). Genes: pckG (Tpau_0372, D5URG2)
  oxaloacetate + GTP = phosphoenolpyruvate + GDP + CO2 [RHEA:10388]
Member: fructose-bisphosphatase (EC 3.1.3.11). Genes: Tpau_3119 (D5UUY8)
  beta-D-fructose 1,6-bisphosphate + H2O = beta-D-fructose 6-phosphate + phosphate [RHEA:11064]
Member: glucose-6-phosphate isomerase (EC 5.3.1.9). Genes: pgi (Tpau_3338, D5UWC3)
  alpha-D-glucose 6-phosphate = beta-D-fructose 6-phosphate [RHEA:11816]
Member: triose-phosphate isomerase (EC 5.3.1.1). Genes: tpiA (Tpau_2538, D5URT6)
  D-glyceraldehyde 3-phosphate = dihydroxyacetone phosphate [RHEA:18585]
Member: pyruvate carboxylase (EC 6.4.1.1). Genes: Tpau_0937 (D5UUJ9)
  hydrogencarbonate + pyruvate + ATP = oxaloacetate + ADP + phosphate + H(+) [RHEA:20844]
